Pathway: Polyketide sugar unit biosynthesis - Clostridium felsineum DSM 794
KEGG pathway cfb00523
Organism: Clostridium felsineum DSM 794 (Prokaryotes > Bacteria > Clostridia > Clostridium)
The steps and any description are KEGG's general ones. This genome's genes are matched to them by orthology.
Class: Metabolism > Metabolism of terpenoids and polyketides

dTDP-L-Rha biosynthesis, Glc-1P => dTDP-L-Rha (module M00793, complete in this genome)
1) D-Glucose 1-phosphate => dTDP-glucose. dTTP + D-Glucose 1-phosphate <=> Diphosphate + dTDP-glucose (R02328, EC 2.7.7.24). Catalysed by glucose-1-phosphate thymidylyltransferase: rmlA (CLFE_028840).
2) dTDP-glucose => dTDP-4-oxo-6-deoxy-D-glucose. dTDP-glucose <=> dTDP-4-oxo-6-deoxy-D-glucose + H2O (R06513, EC 4.2.1.46). Catalysed by dTDP-glucose 4,6-dehydratase: rffG (CLFE_028830).
3) dTDP-4-oxo-6-deoxy-D-glucose <=> dTDP-4-dehydro-beta-L-rhamnose (R06514, EC 5.1.3.13). Catalysed by dTDP-4-dehydrorhamnose 3,5-epimerase: rfbC_1 (CLFE_020450), rfbC_2 (CLFE_028820), rmlC (CLFE_040650).
4) dTDP-4-dehydro-beta-L-rhamnose => dTDP-L-rhamnose. dTDP-L-rhamnose + NADP+ <=> dTDP-4-dehydro-beta-L-rhamnose + NADPH + H+ (R02777, EC 1.1.1.133). Catalysed by dTDP-4-dehydrorhamnose reductase: rmlD_1 (CLFE_028660), rmlD_2 (CLFE_039820), rmlD_3 (CLFE_045530).

Modules complete in this genome
* dTDP-L-Rha biosynthesis, Glc-1P => dTDP-L-Rha (M00793)
